D-alanine biosynthesis in Thermoanaerobaculum aquaticum

Class: Amino-acid biosynthesis. Proteins placed by automatic annotation (unreviewed entries).

Sub-pathway: D-alanine from L-alanine
Step 1 of 1: alanine racemase (EC 5.1.1.1). Genes: EG19_09935 (A0A062XZ56)
  L-alanine = D-alanine [RHEA:20249]
